L-proline degradation into L-glutamate in Ornithorhynchus anatinus

Class: Amino-acid degradation. Proteins placed by automatic annotation (unreviewed entries).

Sub-pathway: L-glutamate from L-proline
Step 2 of 2: L-glutamate gamma-semialdehyde dehydrogenase (EC 1.2.1.88). Genes: ALDH4A1 (A0A6I8N5S0)
  L-glutamate 5-semialdehyde + NAD(+) + H2O = L-glutamate + NADH + 2 H(+) [RHEA:30235]
